Organism: Cuculus canorus. Proteins placed by automatic annotation (unreviewed entries).

Sub-pathway: orotate from (S)-dihydroorotate (quinone route)
Step 1 of 1: dihydroorotate dehydrogenase (quinone) (EC 1.3.5.2). Genes: N303_10576 (A0A091G950)
  (S)-dihydroorotate + a quinone = orotate + a quinol [RHEA:30187]

Sub-pathway: UMP from orotate
Step 2 of 2: orotidine-5'-phosphate decarboxylase (EC 4.1.1.23); orotate phosphoribosyltransferase (EC 2.4.2.10). Genes: N303_07894 (A0A091FMB4)
  orotidine 5'-phosphate + H(+) = UMP + CO2 [RHEA:11596]
  orotidine 5'-phosphate + diphosphate = orotate + 5-phospho-alpha-D-ribose 1-diphosphate [RHEA:10380]

Pathway: UMP biosynthesis via de novo pathway (pyrimidine metabolism) in Cuculus canorus.
